SRR
Organism: Homo sapiens
Evidence: text mining, prediction, high-throughput screens or automatic expansion of pathway diagrams; not curated as such by hand
Identifier: Q9GZT4
Protein name: Serine racemase

Text-mined or predicted regulation:
- Transcription factors without a cited paper, each regulates transcription of SRR: E2F4, ETS1, STAT1, TFAP2C [PAZAR, DoRothEA confidence D]